Pathway: Glutathione metabolism - Spiroplasma poulsonii
KEGG pathway spou00480
Organism: Spiroplasma poulsonii (Prokaryotes > Bacteria > Mycoplasmatota > Spiroplasma)
Projected from a reference pathway through KEGG orthologs, so not all of it need apply to this organism.
Only part of this genome's gene assignments is listed here.
Class: Metabolism > Metabolism of other amino acids

Reactions
- Cys-Gly => Glycine + L-Cysteine. Cys-Gly + H2O <=> L-Cysteine + Glycine (R00899, EC 3.4.11.1). Catalysed by leucyl aminopeptidase: MNU24_04095.
- R-S-Cysteinylglycine => S-Substituted L-cysteine + Glycine. R-S-Cysteinylglycine + H2O <=> S-Substituted L-cysteine + Glycine (R04951, EC 3.4.11.1). Catalysed by leucyl aminopeptidase: MNU24_04095.
